# ABC transporters - Scardovia inopinata
KEGG pathway sij02010
Organism: Scardovia inopinata (Prokaryotes > Bacteria > Actinomycetota > Scardovia)
Genes are placed on KEGG's reference pathway by orthology. The organism may not use every step.
Class: Environmental Information Processing > Membrane transport

Interactions and regulation (reference wiring, genes placed by orthology)
Orthophosphate is linked to the complex of SCIP_1108 [pstB] + SCIP_1109 [pstA] + SCIP_1110 [pstC] + SCIP_1111 [pstS] (relation type not given).
L-Glutamate is linked to the complex of SCIP_0833 [gluA] + SCIP_0830 [gluD] + SCIP_0831 [gluC] + SCIP_0832 [gluB]/SCIP_0940 [gluB] (relation type not given).
Maltose/Maltodextrin is linked to SCIP_0022 [msmX] (relation type not given).
Betaine/Choline/L-Proline is linked to the complex of SCIP_0234 [opuA] + SCIP_0233 [opuC] (relation type not given).
Galactose oligosaccharide/Cyclomaltodextrin/Maltodextrin is linked to the complex of SCIP_0022 [msmX] + SCIP_0444 [ganQ] + SCIP_0443 [ganP] + SCIP_0442 [cycB] (relation type not given).
Melibiose/Raffinose/Isomaltotriose is linked to the complex of SCIP_0022 [msmX] + SCIP_0056 [msmG] group (SCIP_0056 [msmG], SCIP_0371 [msmG], SCIP_1199 [msmG], SCIP_1204 [msmG]) + SCIP_0055 [msmF] group (SCIP_0055 [msmF], SCIP_0370 [msmF], SCIP_1200 [msmF], SCIP_1206 [msmF]) + SCIP_0054 [msmE] group (SCIP_0054 [msmE], SCIP_0369 [msmE], SCIP_1201 [msmE], SCIP_1207 [msmE]) (relation type not given).
Mannitol/D-Sorbitol is linked to SCIP_0022 [msmX] (relation type not given).
D-Methionine is linked to the complex of SCIP_0285 [metN] + SCIP_0286 [metI] + SCIP_0284 [metQ] (relation type not given).
Sucrose/Maltose/alpha,alpha-Trehalose is linked to SCIP_0022 [msmX] (relation type not given).
Aldotetraouronic acid is linked to the complex of SCIP_1194 [lplC]/SCIP_1420 [lplC] + SCIP_1195 [lplB]/SCIP_1421 [lplB] + SCIP_0426 [lplA]/SCIP_1193 [lplA]/SCIP_1423 [lplA] (relation type not given).
Oligopeptide is linked to the complex of SCIP_0806 [oppF] + SCIP_0807 [oppC] + SCIP_0808 [oppB] + SCIP_0804 [oppA]/SCIP_0809 [oppA] (relation type not given).
Glutathione is linked to the complex of SCIP_0819 [gsiA] + SCIP_0818 [gsiD] + SCIP_0817 [gsiC] + SCIP_0822 [gsiB] (relation type not given).
Cellobiose is linked to SCIP_0022 [msmX] (relation type not given).
alpha-1,5-L-Arabinobiose/alpha-1,5-L-Arabinotriose/alpha-1,5-L-Arabinotetraose is linked to SCIP_0022 [msmX] (relation type not given).
Chitobiose is linked to SCIP_0022 [msmX] (relation type not given).
D-Glucose/D-Mannose is linked to SCIP_0022 [msmX] (relation type not given).
AI-2/D-Ribose/D-Xylose is linked to the complex of SCIP_1077 [rbsA] + SCIP_1076 [rbsC] + SCIP_1075 [rbsB] (relation type not given).
Biotin is linked to SCIP_1229 [ecfT] (relation type not given).

Genes
SCIP_0233: putative nitrate/sulfonate/bicarbonate ABC transporter permease component [K05845, K05846]
SCIP_0234: putative glycine betaine/L-proline ABC transporter ATP-binding component [K05847; EC 7.6.2.9]
SCIP_0022: ABC transporter ATP-binding component [K10112; EC 7.5.2.-]
SCIP_0442: putative ABC transporter substrate binding component [K15770]
SCIP_0443: putative ABC transporter permease component [K15771]
SCIP_0444: putative ABC transporter permease component [K15772]
SCIP_0054: sugar ABC transporter substrate binding component [K10117]
SCIP_0369: putative ABC transporter substrate binding component [K10117]
SCIP_1201: putative ABC transporter substrate binding component [K10117]
SCIP_1207: putative sugar ABC transporter substrate binding component [K10117]
SCIP_0055: sugar ABC transporter permease component [K10118]
SCIP_0370: putative ABC transporter permease component [K10118]
SCIP_1200: putative ABC transporter permease component [K10118]
SCIP_1206: putative sugar ABC transporter permease component [K10118]
SCIP_0056: sugar ABC transporter permease component [K10119]
SCIP_0371: putative ABC transporter permease component [K10119]
SCIP_1199: putative ABC transporter permease component [K10119]
SCIP_1204: putative truncated sugar ABC transporter permease component [K10119]
SCIP_0426: putative ABC transporter substrate binding component [K17318]
SCIP_1193: putative ABC transporter substrate binding component [K17318]
SCIP_1423: putative ABC transporter substrate binding component [K17318]
SCIP_1195: putative ABC transporter permease component [K17319]
SCIP_1421: putative ABC transporter permease component [K17319]
SCIP_1194: putative ABC transporter permease component [K17320]
SCIP_1420: putative ABC transporter permease component [K17320]
SCIP_0852: putative sugar ABC transporter substrate binding component [K10546]
SCIP_0850: putative sugar ABC transporter permease component [K10547]
SCIP_0851: putative sugar ABC transporter ATP-binding component [K10548; EC 7.5.2.-]
SCIP_1075: ribose ABC transporter substrate binding component [K10439]
SCIP_1076: ribose ABC transporter permease component [K10440]
SCIP_1077: ribose ABC transporter ATP-binding component [K10441; EC 7.5.2.7]
SCIP_1074: conserved hypothetical protein [K06726; EC 5.4.99.62]
SCIP_1111: phosphate ABC transporter substrate binding component [K02040]
SCIP_1110: phosphate ABC transporter permease component [K02037]
SCIP_1109: phosphate ABC transporter permease component [K02038]
SCIP_1108: phosphate ABC transporter ATP-binding component [K02036; EC 7.3.2.1]
SCIP_0832: glutamate ABC transporter substrate binding component [K10005]
SCIP_0940: putative ABC transporter substrate binding component [K10005]
SCIP_0831: glutamate ABC transporter permease component [K10006]
SCIP_0830: glutamate ABC transporter permease component [K10007]
SCIP_0833: glutamate ABC transporter ATP-binding component [K10008; EC 7.4.2.1]
SCIP_0284: putative metal ABC transporter substrate binding component [K02073]
SCIP_0286: putative metal ABC transporter permease component [K02072]
SCIP_0285: putative metal ABC transporter ATP-binding component [K02071]
SCIP_0804: putative ABC transporter substrate binding component [K15580]
SCIP_0809: dipeptide ABC transporter substrate binding component [K15580]
SCIP_0808: dipeptide ABC transporter permease component [K15581]
SCIP_0807: dipeptide ABC transporter permease component [K15582]
SCIP_0806: dipeptide ABC transporter ATP-binding component [K10823, K15583]
SCIP_0822: dipeptide/oligopeptide ABC transporter substrate binding component [K13889]
SCIP_0817: dipeptide/oligopeptide ABC transporter permease component [K13890]
SCIP_0818: dipeptide/oligopeptide ABC transporter permease component [K13891]
SCIP_0819: dipeptide/oligopeptide ABC transporter ATP-binding component [K13892]
SCIP_1229: putative truncated ABC transporter permease component [K16785]
SCIP_0742: putative ABC transporter permease component [K11051]
SCIP_0741: putative ABC transporter ATP-binding component [K11050]
SCIP_0465: cell division protein [K09811]
SCIP_0464: cell division ATP-binding protein [K09812]
SCIP_1174: ABC transporter ATP-binding and permease components [K18889]
SCIP_1173: ABC transporter ATP-binding and permease components [K18890]
SCIP_0128: ABC transporter ATP-binding component [K18887]
SCIP_0640: putative ABC transporter ATP-binding and permease components [K18887]
SCIP_0127: ABC transporter ATP-binding component [K18888]
SCIP_0641: putative ABC transporter ATP-binding and permease components [K18888]
SCIP_0342: putative ABC transporter ATP-binding component [K19350]
